Pathway: MAPK signaling pathway - Tauraco erythrolophus (red-crested turaco)
KEGG pathway teo04010
Organism: Tauraco erythrolophus (red-crested turaco) (Eukaryotes > Animals > Birds > other Neoaves)
The steps and any description are KEGG's general ones. This genome's genes are matched to them by orthology.
Only part of this genome's gene assignments is listed here.
Class: Environmental Information Processing > Signal transduction

Interactions and regulation (reference wiring, genes placed by orthology):
- 3',5'-Cyclic AMP activates RAPGEF2 and PRKACB.
- RAPGEF2 activates HRAS group (HRAS, KRAS, NRAS, RRAS2, MRAS).
- HRAS group activates BRAF and RAF1.
- HRAS group is linked to MAP3K1 (relation type not given).
- RAF1 phosphorylates MAP2K1 and MAP2K2.
- MAP2K2 phosphorylates MAPK1.
- MAPK1 binds LAMTOR3.
- MAPK1 phosphorylates 104372986 [MAPT], STMN1, PLA2G4A group (PLA2G4A, PLA2G4B, PLA2G4F, 104371352 [PLA2G4], 104378486 [PLA2G4], 104378487 [PLA2G4], 104378489 [PLA2G4], 104380999 [PLA2G4], 104383246 [PLA2G4], 104383247 [PLA2G4]), MKNK1, RPS6KA3 group (RPS6KA3, RPS6KA6, RPS6KA2, 104373820 [RPS6KA]), ELK4 and MAX.
- LAMTOR3 binds MAP2K1 and MAP2K2.
- MAP2K1 phosphorylates MAPK1.
- RPS6KA3 group phosphorylates ATF4.
- MKNK1 phosphorylates ATF4.
- BRAF phosphorylates MAP2K1 and MAP2K2.
- MAP3K1 phosphorylates CHUK/IKBKB, MAP2K1 and MAP2K2.
- CHUK/IKBKB acts indirectly on NFKB1.
- PRKACB phosphorylates RAP1A/RAP1B.
- RAP1A/RAP1B activates BRAF.
- Diacylglycerol activates PRKCA/PRKCB and PRKACB.
- PRKCA/PRKCB phosphorylates HRAS group and RAF1.
- CACNA1B group (CACNA1B, CACNA1D, CACNA1E, CACNA1H, CACNA1I, CACNA1S, CACNA2D1, CACNA2D3, CACNB2, CACNB4, CACNG1, CACNG2, CACNG3, CACNG4, CACNG5) is linked to RASGRF2 and RASGRP1/RASGRP3 via Calcium cation.
- RASGRP1/RASGRP3 activates HRAS group.
- RASGRF2 activates HRAS group.
- EGF group (EGF, AREG, FGF1, FGF6, FGF8, FGF20, FGF5, FGF3, FGF18, FGF9, FGF7, FGF10, FGF16, FGF23, NGF, BDNF, NTF3, INS, IGF1, IGF2, PDGFA, PDGFB, PDGFC, PDGFD, CSF1, KITLG, VEGFA, PGF, VEGFC, VEGFD, HGF, ANGPT1, ANGPT2, EFNA1, GDNF, ARTN, 104374706 [EREG], 104383822 [VEGFC_D]) activates EGFR group (EGFR, ERBB4, FGFR2, FGFR3, FGFR4, INSR, IGF1R, PDGFRA, PDGFRB, CSF1R, KIT, FLT3, FLT1, FLT4, KDR, MET, TEK, EPHA2, RET).
- GNA12/GNG12 activates RASA2.
- RASA2 inhibits HRAS group.
- SOS1/SOS2 binds GRB2.
- SOS1/SOS2 activates HRAS group.
- GRB2 binds EGFR group.
- NF1 inhibits HRAS group.
- RASA1 inhibits HRAS group.
- PTPRR group (PTPRR, PTPN5, PTPN7, DUSP3) inhibits MAPK1 by dephosphorylation.
- DUSP1 group (DUSP1, DUSP16, DUSP4, DUSP5, DUSP7, DUSP6, 104370262 [DUSP10]) inhibits MAPK1 by dephosphorylation.
- HSPA8 inhibits MAPK9/MAPK10/MAPK8.
- MAPK9/MAPK10/MAPK8 binds MAPK8IP3 and CRK/CRKL.
- MAPK9/MAPK10/MAPK8 phosphorylates JUN.
- MAPK9/MAPK10/MAPK8 inhibits 104383464 [NFATC1] and NFATC3 by phosphorylation.
- MAPK8IP3 binds MAP3K1.
- PPP3CC/PPP3CB/PPP3R1 dephosphorylates 104383464 [NFATC1] and NFATC3.
- SRF binds ELK4.
- RAC1 group (RAC1, CDC42, RAC2, RAC3) activates MAP3K1 and PAK1/PAK2.
- PAK1/PAK2 phosphorylates MAP3K2/MAP3K3/104379019 [MAP3K3].
- NRK/MAP4K4 phosphorylates MAP3K1.
- MAP3K8 phosphorylates MAP3K14, CHUK/IKBKB, MAP2K1 and MAP2K2.
- MAP3K14 acts indirectly on NFKB1.
- MAP3K14 phosphorylates CHUK/IKBKB.
- PPM1A inhibits MAP2K3 and MAP2K6 by dephosphorylation.
- MAP2K6 phosphorylates MAPK13 group (MAPK13, MAPK12, MAPK14, MAPK11).
- MAPK13 group phosphorylates ATF2, ELK4, MAX, MEF2C, MAPKAPK5, MAPKAPK2/MAPKAPK3, RPS6KA5 and CDC25B.
- RPS6KA5 phosphorylates ATF4.
- MAPKAPK2/MAPKAPK3 phosphorylates ATF4.
- MAP2K3 phosphorylates MAPK13 group.
- MAPK8IP1 binds MAPK9/MAPK10/MAPK8.
- DUSP16 group (DUSP16, DUSP4, DUSP5, DUSP7, 104370262 [DUSP10]) inhibits MAPK9/MAPK10/MAPK8 and MAPK13 group by dephosphorylation.
- MECOM inhibits MAPK9/MAPK10/MAPK8.
- IL1B activates IL1RAP/104370625 [IL1R1].
- IL1RAP/104370625 [IL1R1] activates MYD88.
- MYD88 activates IRAK4.
- IRAK4 indirectly activates TRAF6.
- TRAF6 binds TAB1.
- TAB1 activates MAP3K7.
- MAP3K7 phosphorylates MAP3K14, CHUK/IKBKB, MAP2K3, MAP2K6 and NLK.
- FASLG activates FAS.
- TGFB2/TGFB3 activates TGFBR2/TGFBR1.
- TNFRSF1A is linked to TRADD (relation type not given).
- TRADD activates TRAF2.
- TRADD indirectly activates CASP3.
- CASP3 activates STK4, PAK1/PAK2 and MAP3K1.
- TRAF2 activates MAP3K1 and TAB1.
- PTPRR group inhibits MAPK9/MAPK10/MAPK8 and MAPK13 group by dephosphorylation.
- GADD45G activates MAP3K4.
- MAP3K4 activates MAP2K3 and MAP2K6 by phosphorylation.
- TAB2 binds TRAF6.
- TAB2 activates MAP3K7.
- TAOK3/TAOK1/104381185 [TAO] activates MAP2K3 and MAP2K6 by phosphorylation.
- PPM1B inhibits MAP3K7 by dephosphorylation.

Genes:
- CASP3 (104382450): caspase-3 [K02187; EC 3.4.22.56]
- NFKB1 (104383994): nuclear factor NF-kappa-B p105 subunit [K02580]
- NGF (104383170): beta-nerve growth factor [K02582]
- PRKCA (104375480): protein kinase C alpha type [K02677; EC 2.7.11.13]
- HRAS (104373936): GTPase HRas [K02833]
- SOS1 (104372672): son of sevenless [K03099]
- SOS2 (104381620): son of sevenless [K03099]
- TNFRSF1A (104369634): tumor necrosis factor receptor superfamily member 1A [K03158]
- TRADD (104376178): tumor necrosis factor receptor type 1-associated DEATH domain protein [K03171]
- TRAF2 (104383777): TNF receptor-associated factor 2 [K03173; EC 2.3.2.27]
- TRAF6 (104382441): TNF receptor-associated factor 6 [K03175; EC 2.3.2.27]
- HSPA8 (104382507): heat shock cognate 71 kDa protein isoform X1 [K03283]
- PRKACB (104370618): cAMP-dependent protein kinase catalytic subunit beta isoform X1 [K04345; EC 2.7.11.11]
- GNA12 (104371953): LOW QUALITY PROTEIN: guanine nucleotide-binding protein subunit alpha-12 [K04346]
- GNG12 (104376327): LOW QUALITY PROTEIN: guanine nucleotide-binding protein G(I)/G(S)/G(O) subunit gamma-12-like [K04347]
- PPP3CC (104373511): serine/threonine-protein phosphatase 2B catalytic subunit gamma isoform [K04348; EC 3.1.3.16]
- PPP3CB (104376196): serine/threonine-protein phosphatase 2B catalytic subunit beta isoform isoform X1 [K04348; EC 3.1.3.16]
- RASGRP1 (104369728): RAS guanyl-releasing protein 1 [K04350]
- RASA1 (104380987): Ras GTPase-activating protein 1 [K04352]
- RAP1A (104382934): Ras-related protein Rap-1A [K04353]
- BDNF (104379965): brain-derived neurotrophic factor [K04355]
- NTF3 (104374906): neurotrophin 3 [K04356]
- EGF (104375183): pro-epidermal growth factor [K04357]
- FGF6 (104369626): fibroblast growth factor 6 [K04358]
- FGF8 (104369906): fibroblast growth factor 8 [K04358]
- FGF20 (104374534): fibroblast growth factor 20 [K04358]
- FGF5 (104375756): fibroblast growth factor [K04358]
- FGF3 (104376905): fibroblast growth factor 3 [K04358]
- FGF18 (104379925): fibroblast growth factor 18 [K04358]
- FGF9 (104381159): fibroblast growth factor [K04358]
- FGF7 (104382278): fibroblast growth factor [K04358]
- FGF10 (104383200): fibroblast growth factor [K04358]
- FGF16 (104383257): fibroblast growth factor 16 [K04358]
- PDGFA (104373725): platelet-derived growth factor subunit A [K04359]
- EGFR (104379087): epidermal growth factor receptor [K04361; EC 2.7.10.1]
- PDGFRA (104374063): platelet-derived growth factor receptor alpha [K04363; EC 2.7.10.1]
- GRB2 (104381300): growth factor receptor-bound protein 2 isoform X1 [K04364]
- BRAF (104379857): serine/threonine-protein kinase B-raf isoform X1 [K04365; EC 2.7.11.1]
- RAF1 (104377130): RAF proto-oncogene serine/threonine-protein kinase [K04366; EC 2.7.11.1]
- MAP2K1 (104376605): LOW QUALITY PROTEIN: dual specificity mitogen-activated protein kinase kinase 1 [K04368; EC 2.7.12.2]
- MAP2K2 (104376146): LOW QUALITY PROTEIN: dual specificity mitogen-activated protein kinase kinase 2-like [K04369; EC 2.7.12.2]
- LAMTOR3 (104370955): ragulator complex protein LAMTOR3 [K04370]
- MAPK1 (104379055): LOW QUALITY PROTEIN: mitogen-activated protein kinase 1-like [K04371; EC 2.7.11.24]
- MKNK1 (104384283): MAP kinase-interacting serine/threonine-protein kinase 1 [K04372; EC 2.7.11.1]
- RPS6KA3 (104373768): ribosomal protein S6 kinase alpha-3 [K04373; EC 2.7.11.1]
- 104373820: LOW QUALITY PROTEIN: ribosomal protein S6 kinase 2 alpha-like [K04373; EC 2.7.11.1]
- RPS6KA6 (104376023): ribosomal protein S6 kinase alpha-6 [K04373; EC 2.7.11.1]
- RPS6KA2 (104380272): ribosomal protein S6 kinase alpha-2 [K04373; EC 2.7.11.1]
- ATF4 (104375020): cyclic AMP-dependent transcription factor ATF-4 [K04374]
- ELK4 (104376724): ETS domain-containing protein Elk-4 isoform X1 [K04376]
- SRF (104375027): serum response factor [K04378]
- 104372986: LOW QUALITY PROTEIN: microtubule-associated protein tau-like [K04380]
- STMN1 (104371568): stathmin 1 [K04381]
- 104370625: interleukin 1 receptor type I [K04386]
- TGFBR2 (104384025): TGF-beta receptor type-2 [K04388; EC 2.7.11.30]
- FASLG (104381056): tumor necrosis factor ligand superfamily member 6 [K04389]
- FAS (104377892): tumor necrosis factor receptor superfamily member 6 [K04390]
- RAC1 (104375835): ras-related C3 botulinum toxin substrate 1-like [K04392]
- CDC42 (104378846): cell division control protein 42 homolog isoform X1 [K04393]
- GADD45G (104375824): growth arrest and DNA damage-inducible protein GADD45 gamma [K04402]
- TAB1 (104373070): TAK1-binding protein 1 [K04403]
- TAB2 (104382407): TAK1-binding protein 2 [K04404]
- NRK (104376747): mitogen-activated protein kinase kinase kinase kinase 4-like [K04407; EC 2.7.11.1]
- MAP4K4 (104379568): mitogen-activated protein kinase kinase kinase kinase 4 [K04407; EC 2.7.11.1]
- PAK1 (104383198): serine/threonine-protein kinase PAK 1 [K04409; EC 2.7.11.1]
- PAK2 (104370474): serine/threonine-protein kinase PAK 2 isoform X1 [K04410; EC 2.7.11.1]
- STK4 (104381584): serine/threonine kinase 4 [K04411]
- MAP3K8 (104375373): mitogen-activated protein kinase kinase kinase 8 [K04415; EC 2.7.11.25]
- MAP3K1 (104377698): LOW QUALITY PROTEIN: mitogen-activated protein kinase kinase kinase 1 [K04416; EC 2.7.11.25]
- MAP3K9 (104370149): mitogen-activated protein kinase kinase kinase 9 [K04417; EC 2.7.11.25]
- MAP3K2 (104379869): mitogen-activated protein kinase kinase kinase 2 [K04420; EC 2.7.11.25]
- 104379019: mitogen-activated protein kinase kinase kinase 3-like [K04421; EC 2.7.11.25]
- MAP3K3 (104384438): mitogen-activated protein kinase kinase kinase 3 isoform X1 [K04421; EC 2.7.11.25]
- MAP3K13 (104378130): mitogen-activated protein kinase kinase kinase 13 [K04422; EC 2.7.11.25]
- MAP3K20 (104379955): mitogen-activated protein kinase kinase kinase MLT-like [K04424; EC 2.7.11.25]
- MAP3K7 (104383588): mitogen-activated protein kinase kinase kinase 7 isoform X1 [K04427; EC 2.7.11.25]
- MAP3K4 (104375638): mitogen-activated protein kinase kinase kinase 4 [K04428; EC 2.7.11.25]
- TAOK3 (104377839): LOW QUALITY PROTEIN: serine/threonine-protein kinase TAO3-like [K04429; EC 2.7.11.1]
- 104381185: serine/threonine-protein kinase TAO3 [K04429; EC 2.7.11.1]
- TAOK1 (104381944): serine/threonine-protein kinase TAO1 isoform X1 [K04429; EC 2.7.11.1]
- MAP2K3 (104378316): dual specificity mitogen-activated protein kinase kinase 3 [K04432; EC 2.7.12.2]
- MAP2K6 (104383544): dual specificity mitogen-activated protein kinase kinase 6 [K04433; EC 2.7.12.2]
- MAPK8IP1 (104381652): LOW QUALITY PROTEIN: C-Jun-amino-terminal kinase-interacting protein 1 [K04434]
- MAPK8IP3 (104377843): mitogen-activated protein kinase 8 interacting protein 3 [K04436]
- CRK (104372913): C-crk adapter molecule crk [K04438]
- CRKL (104380336): C-crk adapter molecule crk [K04438]
- MAPK9 (104377774): LOW QUALITY PROTEIN: mitogen-activated protein kinase 9 [K04440; EC 2.7.11.24]
- MAPK10 (104379231): mitogen-activated protein kinase 10-like [K04440; EC 2.7.11.24]
- MAPK8 (104379494): mitogen-activated protein kinase 8 isoform X1 [K04440; EC 2.7.11.24]
- MAPK13 (104371460): mitogen-activated protein kinase 13-like [K04441; EC 2.7.11.24]
- MAPK12 (104377471): mitogen-activated protein kinase 12 [K04441; EC 2.7.11.24]
- MAPK14 (104379224): mitogen-activated protein kinase 14 [K04441; EC 2.7.11.24]
- MAPK11 (104381085): mitogen-activated protein kinase 11-like [K04441; EC 2.7.11.24]
- MAPKAPK5 (104376007): MAP kinase-activated protein kinase 5 isoform X1 [K04442; EC 2.7.11.1]
- MAPKAPK2 (104384488): LOW QUALITY PROTEIN: MAP kinase-activated protein kinase 2 [K04443; EC 2.7.11.1]
- MAPKAPK3 (104378043): MAP kinase-activated protein kinase 3 [K04444; EC 2.7.11.1]
- RPS6KA5 (104383641): ribosomal protein S6 kinase alpha-5 [K04445; EC 2.7.11.1]
- 104383464: nuclear factor of activated T-cells, cytoplasmic 1-like [K04446]
- JUN (104371575): LOW QUALITY PROTEIN: transcription factor AP-1-like [K04448]
- ATF2 (104372757): cyclic AMP-dependent transcription factor ATF-2 isoform X1 [K04450]
- MAX (104373496): protein max-like [K04453]
- MEF2C (104372656): myocyte-specific enhancer factor 2C isoform X1 [K04454]
- AKT1 (104374433): RAC-alpha serine/threonine-protein kinase isoform X1 [K04456; EC 2.7.11.1]
- AKT3 (104380196): RAC-gamma serine/threonine-protein kinase isoform X1 [K04456; EC 2.7.11.1]
- PPM1A (104384234): protein phosphatase 1A [K04457; EC 3.1.3.16]
- PTPRR (104375304): receptor-type tyrosine-protein phosphatase R [K04458; EC 3.1.3.48]
- DUSP16 (104372243): LOW QUALITY PROTEIN: dual specificity protein phosphatase 16 [K04459; EC 3.1.3.16, 3.1.3.48]
- DUSP4 (104378862): LOW QUALITY PROTEIN: dual specificity protein phosphatase 4 [K04459; EC 3.1.3.16, 3.1.3.48]
- DUSP5 (104380537): dual specificity protein phosphatase 5 [K04459; EC 3.1.3.16, 3.1.3.48]
- DUSP7 (104381004): dual specificity protein phosphatase 7 [K04459; EC 3.1.3.16, 3.1.3.48]
- PPM1B (104375312): protein phosphatase 1B isoform X1 [K04461; EC 3.1.3.16]
- MECOM (104375132): MDS1 and EVI1 complex locus protein EVI1 [K04462; EC 2.1.1.367]
- MAP2K5 (104379585): dual specificity mitogen-activated protein kinase kinase 5 [K04463; EC 2.7.12.2]
- MAP3K14 (104382672): LOW QUALITY PROTEIN: mitogen-activated protein kinase kinase kinase 14 [K04466; EC 2.7.11.25]
- CHUK (104380199): LOW QUALITY PROTEIN: inhibitor of nuclear factor kappa-B kinase subunit alpha [K04467; EC 2.7.11.10]
- NLK (104380265): serine/threonine-protein kinase NLK [K04468; EC 2.7.11.24]
- IL1B (104374678): interleukin 1 beta [K04519]
- INS (104379612): insulin [K04526]
- INSR (104372310): LOW QUALITY PROTEIN: insulin receptor-like [K04527; EC 2.7.10.1]
- TGFBR1 (104374437): TGF-beta receptor type-1-like [K04674; EC 2.7.11.30]
- IL1RAP (104378275): interleukin 1 receptor accessory protein [K04723]
- MYD88 (104382931): myeloid differentiation primary response protein MyD88 [K04729]
- IRAK4 (104375423): interleukin-1 receptor-associated kinase 4-like [K04733; EC 2.7.11.1]
- CACNA1B (104374196): voltage-dependent calcium channel N type alpha-1B [K04849]
- CACNA1D (104379566): voltage-dependent L-type calcium channel subunit alpha-1D [K04851]
- CACNA1E (104379659): voltage-dependent calcium channel R type alpha-1E [K04852]
- CACNA1H (104372732): voltage-dependent calcium channel T type alpha-1H [K04855]
- CACNA1I (104384703): voltage-dependent calcium channel T type alpha-1I [K04856]
- CACNA1S (104380113): voltage-dependent L-type calcium channel subunit alpha-1S [K04857]
- CACNA2D1 (104379136): voltage-dependent calcium channel subunit alpha-2/delta-1 [K04858]
- CACNA2D3 (104376050): voltage-dependent calcium channel alpha-2/delta-3 [K04860]
- CACNB2 (104383219): voltage-dependent L-type calcium channel subunit beta-2 [K04863]
- CACNB4 (104374666): voltage-dependent calcium channel beta-4 [K04865]
- CACNG1 (104378050): voltage-dependent calcium channel gamma-1 subunit [K04866]
- CACNG2 (104375407): LOW QUALITY PROTEIN: voltage-dependent calcium channel gamma-2 subunit [K04867]
- CACNG3 (104384118): voltage-dependent calcium channel gamma-3 subunit [K04868]
- CACNG4 (104378051): LOW QUALITY PROTEIN: voltage-dependent calcium channel gamma-4 subunit [K04869]
- CACNG5 (104372839): voltage-dependent calcium channel gamma-5 subunit [K04870]
- ERBB4 (104383971): receptor tyrosine-protein kinase erbB-4 [K05085; EC 2.7.10.1]
- IGF1R (104375651): insulin-like growth factor 1 receptor [K05087; EC 2.7.10.1]
- PDGFRB (104377141): platelet-derived growth factor receptor beta [K05089; EC 2.7.10.1]
- CSF1R (104377152): LOW QUALITY PROTEIN: macrophage colony-stimulating factor 1 receptor [K05090; EC 2.7.10.1]
- KIT (104383202): mast/stem cell growth factor receptor Kit [K05091; EC 2.7.10.1]
- FLT3 (104382475): receptor-type tyrosine-protein kinase FLT3 [K05092; EC 2.7.10.1]
- FGFR2 (104372618): fibroblast growth factor receptor 2 [K05093; EC 2.7.10.1]
- FGFR3 (104378928): fibroblast growth factor receptor 3 [K05094; EC 2.7.10.1]
- FGFR4 (104374292): LOW QUALITY PROTEIN: fibroblast growth factor receptor 4-like [K05095; EC 2.7.10.1]
- FLT1 (104375806): vascular endothelial growth factor receptor 1 [K05096; EC 2.7.10.1]
- FLT4 (104371787): LOW QUALITY PROTEIN: vascular endothelial growth factor receptor 3-like [K05097; EC 2.7.10.1]
- KDR (104377371): LOW QUALITY PROTEIN: vascular endothelial growth factor receptor 2-like [K05098; EC 2.7.10.1]
- MET (104373369): hepatocyte growth factor receptor [K05099; EC 2.7.10.1]
- EPHA2 (104379454): ephrin type-A receptor 2 [K05103; EC 2.7.10.1]
- TEK (104375632): angiopoietin-1 receptor [K05121; EC 2.7.10.1]
- RET (104377668): proto-oncogene tyrosine-protein kinase receptor Ret [K05126; EC 2.7.10.1]
- VEGFA (104376344): vascular endothelial growth factor A [K05448]
- VEGFC (104376966): vascular endothelial growth factor C [K05449]
- VEGFD (104381828): vascular endothelial growth factor D [K05449]
- 104383822: vascular endothelial growth factor C/D [K05449]
- PDGFC (104379972): platelet-derived growth factor C [K05450]
- PDGFD (104382755): platelet-derived growth factor D [K05450]
- GDNF (104381365): glial cell line-derived neurotrophic factor isoform X1 [K05452]
- CSF1 (104374744): macrophage colony-stimulating factor 1 [K05453]
- IGF1 (104373406): insulin-like growth factor 1 [K05459]
- HGF (104379562): hepatocyte growth factor [K05460]
- KITLG (104375613): KIT ligand [K05461]
- EFNA1 (104374691): ephrin-A [K05462]
- ANGPT1 (104370550): angiopoietin 1 [K05465]
- ANGPT2 (104374021): angiopoietin 2 [K05466]
- CDC25B (104384070): M-phase inducer phosphatase 2 [K05866; EC 3.1.3.48]
- PPP3R1 (104372255): calcineurin subunit B type 1 [K06268]
- IKBKB (104374606): inhibitor of nuclear factor kappa-B kinase subunit beta [K07209; EC 2.7.11.10]
- KRAS (104373851): GTPase KRas isoform X1 [K07827]
- NRAS (104381249): GTPase NRas [K07828]
- RRAS2 (104377066): ras-related protein R-Ras2 [K07830]
- MRAS (104375146): Ras-related protein M-Ras [K07831]
- RAP1B (104373969): ras-related protein Rap-1b [K07836]
- RAC2 (104377933): Ras-related C3 botulinum toxin substrate 2 [K07860]
- RAC3 (104371078): Ras-related C3 botulinum toxin substrate 3 [K07861]
- RAPGEF2 (104384003): Rap guanine nucleotide exchange factor 2 [K08018]
- NF1 (104372025): neurofibromin 1 [K08052]
- RASA2 (104376246): Ras GTPase-activating protein 2 [K08053]
- AREG (104379112): amphiregulin [K09782]
- 104374706: epiregulin [K09784]
- RASGRF2 (104384353): Ras-specific guanine nucleotide-releasing factor 2 [K12326]
- RASGRP3 (104374168): RAS guanyl-releasing protein 3 [K12362]
- TGFB2 (104383292): transforming growth factor beta-2 [K13376]
- TGFB3 (104379700): transforming growth factor beta-3 [K13377]
- IGF2 (104381174): insulin-like growth factor 2 [K13769]
- 104371352: cytosolic phospholipase A2 epsilon-like [K16342; EC 3.1.1.4]
- PLA2G4A (104374504): cytosolic phospholipase A2 [K16342; EC 3.1.1.4]
- PLA2G4B (104378462): cytosolic phospholipase A2 beta [K16342; EC 3.1.1.4]
- 104378486: cytosolic phospholipase A2 epsilon-like [K16342; EC 3.1.1.4]
- 104378487: cytosolic phospholipase A2 epsilon-like [K16342; EC 3.1.1.4]
- 104378489: cytosolic phospholipase A2 epsilon-like [K16342; EC 3.1.1.4]
- 104380999: cytosolic phospholipase A2 epsilon-like [K16342; EC 3.1.1.4]
- PLA2G4F (104383037): cytosolic phospholipase A2 zeta [K16342; EC 3.1.1.4]
- 104383246: cytosolic phospholipase A2 epsilon-like [K16342; EC 3.1.1.4]
- 104383247: cytosolic phospholipase A2 epsilon-like [K16342; EC 3.1.1.4]
- PGF (104383423): placenta growth factor [K16859]
- NFATC3 (104381879): LOW QUALITY PROTEIN: nuclear factor of activated T-cells, cytoplasmic 3-like [K17333]
- PDGFB (104378230): platelet-derived growth factor subunit B [K17386]
- MAP3K21 (104370060): mitogen-activated protein kinase kinase kinase MLK4 [K17534; EC 2.7.11.25]
- DUSP3 (104375852): dual specificity protein phosphatase 3 [K17614; EC 3.1.3.16, 3.1.3.48]
- PTPN5 (104380570): tyrosine-protein phosphatase non-receptor type 5 [K18018; EC 3.1.3.48]
- PTPN7 (104383390): tyrosine-protein phosphatase non-receptor type 7 [K18019; EC 3.1.3.48]
- FGF1 (104376738): fibroblast growth factor 1 isoform X1 [K18496]
- PRKCB (104384465): protein kinase C beta type [K19662; EC 2.7.11.13]
- 104370262: dual specificity protein phosphatase 10-like [K20216; EC 3.1.3.16, 3.1.3.48]
- DUSP1 (104381646): dual specificity protein phosphatase 1 [K21278; EC 3.1.3.16, 3.1.3.48]
- DUSP6 (104375425): dual specificity protein phosphatase 6 [K21946; EC 3.1.3.16, 3.1.3.48]
- FGF23 (104370368): fibroblast growth factor 23 [K22428]
- ARTN (104378317): artemin [K25415]
